Various types of N-glycan biosynthesis - Osmerus eperlanus (European smelt)
KEGG pathway oep00513
Organism: Osmerus eperlanus (European smelt) (Eukaryotes > Animals > Fishes > other Teleostei)
Derived from the reference map by orthology, which does not show that the pathway is active here.
Class: Metabolism > Glycan biosynthesis and metabolism

## Reactions
  (Glc)3 (GlcNAc)2 (Man)9 (PP-Dol)1 + Protein asparagine => Dolichyl diphosphate + (Glc)3 (GlcNAc)2 (Man)9 (Asn)1. Protein asparagine + G00008 <=> Dolichyl diphosphate + G00009 (R05976, EC 2.4.99.18). Catalysed by dolichyl-diphosphooligosaccharide---protein glycosyltransferase subunit 4: ost4 (134025111); dolichyl-diphosphooligosaccharide---protein glycosyltransferase: stt3b (134006981), stt3a (134039508); dolichyl-diphosphooligosaccharide---protein glycosyltransferase subunit 1 (ribophorin I): rpn1 (134026584); dolichyl-diphosphooligosaccharide---protein glycosyltransferase subunit 2 (ribophorin II): rpn2 (134022416); dolichyl-diphosphooligosaccharide---protein glycosyltransferase subunit DAD1/OST2: dad1 (134036925); dolichyl-diphosphooligosaccharide---protein glycosyltransferase subunit DDOST/WBP1: ddost (134019292); dolichyl-diphosphooligosaccharide---protein glycosyltransferase subunit MAGT1/TUSC3: 134032718; oligosaccharyltransferase complex subunit OSTC: ostc (134009749); transmembrane protein 258: tmem258 (134021520); dolichyl-diphosphooligosaccharide--protein glycosyltransferase subunit KCP2: krtcap2 (134023696).
  (GlcNAc)2 (Man)9 (Asn)1 => (GlcNAc)2 (Man)8 (Asn)1. H2O + G00011 <=> D-Mannose + G10694 (R06722, EC 3.2.1.209). Catalysed by endoplasmic reticulum Man9GlcNAc2 1,2-alpha-mannosidase: man1b1b (134014981), man1b1a (134034333).
  (GlcNAc)2 (Man)8 (Asn)1 => (GlcNAc)2 (Man)5 (Asn)1. G10694 + 3 H2O <=> G00012 + 3 D-Mannose (R12479, EC 3.2.1.113). Catalysed by mannosyl-oligosaccharide alpha-1,2-mannosidase: man1a2 (134017667), 134024047, man1a1 (134024576).
  (GlcNAc)2 (Man)5 (Asn)1 => (GlcNAc)3 (Man)5 (Asn)1. UDP-N-acetyl-D-glucosamine + G00012 <=> UDP + G00013 (R05983, EC 2.4.1.101). Catalysed by alpha-1,3-mannosyl-glycoprotein beta-1,2-N-acetylglucosaminyltransferase: mgat1b (134007052), mgat1a (134023307).
  (GlcNAc)3 (Man)5 (Asn)1 => (GlcNAc)3 (Man)3 (Asn)1. G00013 + 2 H2O <=> G00014 + 2 alpha-D-Mannose (R05984, EC 3.2.1.114). Catalysed by alpha-mannosidase II: man2a2 (134021281), man2a1 (134034415).
  (GlcNAc)3 (Man)3 (Asn)1 => (GlcNAc)4 (Man)3 (Asn)1. UDP-N-acetyl-D-glucosamine + G00014 <=> UDP + G00015 (R05985, EC 2.4.1.143). Catalysed by alpha-1,6-mannosyl-glycoprotein beta-1,2-N-acetylglucosaminyltransferase: si:ch73-91k6.2 (134024554), mgat2 (134024947).
  (GlcNAc)4 (Man)3 (Asn)1 => Core fucose. GDP-L-fucose + G00015 <=> GDP + Core fucose (R05988, EC 2.4.1.68). Catalysed by glycoprotein 6-alpha-L-fucosyltransferase: fut8b (134025401), fut8a (134026722).
  Core fucose => (Gal)2 (GlcNAc)4 (LFuc)1 (Man)3 (Asn)1. 2 UDP-D-galactose + Core fucose <=> 2 UDP + G00017 (R05989, EC 2.4.1.38). Catalysed by beta-1,4-galactosyltransferase 1: 134016511, b4galt1l (134032492); beta-1,4-galactosyltransferase 2: b4galt2 (134036951); beta-1,4-galactosyltransferase 3: b4galt3 (134018500), si:dkey-199f5.8 (134023282).
  (GlcNAc)3 (Man)3 (Asn)1 => (GlcNAc)3 (LFuc)1 (Man)3 (Asn)1. GDP-L-fucose + G00014 <=> GDP + G10770 (R09319, EC 2.4.1.68). Catalysed by glycoprotein 6-alpha-L-fucosyltransferase: fut8b, fut8a.
  (Gal)1 (GlcNAc)3 (LFuc)1 (Man)3 (Asn)1 => (Gal)1 (GlcNAc)2 (LFuc)1 (Man)3 (Asn)1. G13057 + H2O <=> N-Acetyl-D-glucosamine + G13058 (R09323, EC 3.2.1.52). Catalysed by hexosaminidase: zgc:113333 (134012705), hexd (134030847).
  UDP-N-acetyl-D-glucosamine + N-Acetyl-D-glucosaminyldiphosphodolichol <=> UDP + N,N'-Chitobiosyldiphosphodolichol (R05970, EC 2.4.1.141). Catalysed by beta-1,4-N-acetylglucosaminyltransferase: alg13 (134013860), zgc:92907 (134032740); beta-1,4-N-acetylglucosaminyltransferase: alg14 (134035176).
  GDP-D-mannose + N,N'-Chitobiosyldiphosphodolichol <=> GDP + G00003 (R05972, EC 2.4.1.142). Catalysed by beta-1,4-mannosyltransferase: alg1 (134013866).
  GDP-D-mannose + G00003 <=> GDP + G00004 (R05973, EC 2.4.1.132). Catalysed by alpha-1,3/alpha-1,6-mannosyltransferase: alg2 (134015959).
  UDP-N-acetyl-D-glucosamine + G00015 <=> UDP + G00020 (R05987, EC 2.4.1.145). Catalysed by alpha-1,3-mannosylglycoprotein beta-1,4-N-acetylglucosaminyltransferase A/B: mgat4a (134017202), zgc:154054 (134032286), mgat4b (134033071).
  GDP-D-mannose + G00004 <=> GDP + G00005 (R06238, EC 2.4.1.257). Catalysed by alpha-1,3/alpha-1,6-mannosyltransferase: alg2.
  Dolichyl phosphate D-mannose + G00006 <=> Dolichyl phosphate + G10595 (R06258, EC 2.4.1.258). Catalysed by alpha-1,3-mannosyltransferase: alg3 (134036356).
  Dolichyl phosphate D-mannose + G10596 <=> Dolichyl phosphate + G10597 (R06260, EC 2.4.1.260). Catalysed by alpha-1,6-mannosyltransferase: alg12 (134037705).
  Dolichyl phosphate D-mannose + G10597 <=> Dolichyl phosphate + G00007 (R06261, EC 2.4.1.261). Catalysed by alpha-1,2-mannosyltransferase: alg9 (134013940).

## Interactions and regulation (reference wiring, genes placed by orthology)
  Key: -> activation, -| inhibition, => induced expression, =| repressed expression, --- binding, -+- dissociation, ..> indirect effect, -/- lost interaction, ... state change.
  man1b1b/man1b1a is linked to man1a2/man1a1/134024047 [MAN1A_C] (relation type not given)
  man1a2/man1a1/134024047 [MAN1A_C] is linked to mgat1b/mgat1a (relation type not given)
  mgat1b/mgat1a is linked to man2a2/man2a1 (relation type not given)
  man2a2/man2a1 is linked to mgat2/si:ch73-91k6.2 (relation type not given)

## Other genes on the map
  st3gal3a (134012790): N-acetyllactosaminide alpha-2,3-sialyltransferase (sialyltransferase 6) [K00781; EC 2.4.3.6]
  b4galnt3b (134021156): beta-1,4-N-acetylgalactosaminyltransferase 3 [K09656; EC 2.4.1.244]
  b4galnt4a (134021292): beta-1,4-N-acetylgalactosaminyltransferase 4 [K09657; EC 2.4.1.244]
  si:ch211-269c21.2 (134021648): carbohydrate 4-sulfotransferase 8 [K09672; EC 2.8.2.-]
  134028223: carbohydrate 4-sulfotransferase 8 [K09672; EC 2.8.2.-]
  hexa (134021465): (RefSeq) beta-hexosaminidase subunit alpha isoform X1 [K12373; EC 3.2.1.52]
  hexb (134033340): (RefSeq) beta-hexosaminidase subunit beta isoform X1 [K12373; EC 3.2.1.52]
  134019455: alpha-1,3-mannosylglycoprotein beta-1,4-N-acetylglucosaminyltransferase C [K13748; EC 2.4.1.201, 2.4.1.145]
  mgat4c (134021202): alpha-1,3-mannosylglycoprotein beta-1,4-N-acetylglucosaminyltransferase C [K13748; EC 2.4.1.201, 2.4.1.145]

## Modules complete in this genome
  N-glycosylation by oligosaccharyltransferase (M00072)
